Organism: Bos taurus
Source: TargetScanHuman 8.0
Method: default predictions from seed matches in 3' UTRs; a lower score predicts stronger repression; sites lie in this species' sequence aligned to the human 3' UTR, and genes are matched by the human symbol

Cumulative weighted context++ score -0.4 or lower (13):
- AHSG (alpha 2-HS glycoprotein)
- AL163636.6
- CCR3 (C-C motif chemokine receptor 3)
- CPZ (carboxypeptidase Z)
- HAND1 (heart and neural crest derivatives expressed 1)
- KIAA1430
- MED6 (mediator complex subunit 6)
- MPZL3 (myelin protein zero like 3)
- POU5F1 (POU class 5 homeobox 1)
- PRSS46 (serine protease 46)
- UBE2G1 (ubiquitin conjugating enzyme E2 G1)
- ZMPSTE24 (zinc metallopeptidase STE24)
- ZNF75A (zinc finger protein 75A)

Score from -0.4 to -0.2 (53):
ACER3 ARGLU1 CALU CAMKK2 CLOCK CNOT7 FKBP1B GLYR1 HIST1H3E HNRNPR HOXB6 HOXD8 ISL1 KDM4C KLHL15 KLHL28 KMT5A LIPH MAPK10 MAX MED9 MTDH NAA25 NAALADL1 NPR3
NRXN1 NXPH2 PAQR8 PLCD3 PLEKHO1 POU2F3 PPP6C PRDM10 PRKAA2 PRPF38B PSD3 PTPRA RAB11B RASA1 RNF141 RPE RPRM RYBP SEPHS1 SMARCA2 SNIP1 SORCS1 SPTSSA SUCNR1 SYT11
USF3 ZNF286B ZNF621

Score weaker than -0.2, or not scored (177):
ROCK1 NAA50 ADCY3 ZNF654 BPIFB2 GPR37L1 TRIM44 DENND2B KPNA6 EEF1B2 TPR OGFOD1 ZRANB1 FAM78A ITGB3BP MLLT6 EBF4 VAV2 FZD3 GOSR1 EIF5A2 ZBTB40 NPFFR1 ZBTB10 TNIK
RSRC2 NAA40 ATP1B1 FANCA GAN PGF FITM2 ARHGAP32 ESR1 FRK CDK13 ELF4 ZDHHC2 SERBP1 MLLT3 MLX CBX8 WEE1 ZEB2 MAP3K2 AHCYL2 TASOR IRF1 HIC2 WAPL
IL17RD KLF12 MON2 KDELR2 RUNDC3B ERBB4 RNF115 ITPKB AHSA2 NIPA2 MBOAT2 CNIH4 RGS7BP CRNKL1 SRCAP CELF3 SELENOK LARP4B RBFOX2 WT1 CISD2 KCNK5 HGF ELFN2 PRKACA
ARPC5L RBM12 TMX4 GSPT1 POLR3H DYNLT5 BAG2 MPLKIP SCIMP PSMB5 SMG1 DDI2 SPRY1 LANCL3 CEP350 LRRC8C FMR1 PGR NABP1 ARHGEF2 FBXO28 EIF2B3 LSAMP F13A1 TRIM13
FAM107B NR4A3 GXYLT2 CHFR EIF4EBP2 SUN2 NUCKS1 EIF3J ARIH1 KLF7 ZNF500 RLIM RPS9 GABRB1 PYGO2 MTCL3 IFITM10 CTDSPL2 CDH11 ZNF592 ILF2 SIK2 ADCY5 PTAFR BTLA
MAT2B SGMS2 C4orf46 RETREG3 BNC2 FAT3 THOC5 NUP85 EPOR HIF1AN DDHD2 HPCAL4 ALDOA KDELR1 PLXDC2 HCFC2 BCL2L2 ZNF532 SLC8A1 SLC25A44 SRSF10 PTPMT1 PTPRB SLIT3 PRKD1
TLR4 ACVR1C PGM3 TFDP2 CYP26B1 C17orf85 BCL9L EFNB1 UBE3B CERS5 PLOD1 WDR13 ZKSCAN8 SETD9 VAPA MOSPD1 PIAS4 STRN3 SLC45A4 NPAS4 ARHGAP18 ZDHHC8 KAT7 DCX PPP1R3A
AP3B1 SEPTIN7

microRNA family: miR-335 (seed CAAGAGC)
Members: bta-miR-335 UCAAGAGCAAUAACGAAAAAUGU
